Organism: Mesorhizobium tamadayense. Proteins placed by automatic annotation (unreviewed entries).

Sub-pathway: L-threonine from L-aspartate
Step 1 of 5: aspartate kinase (EC 2.7.2.4). Genes: EH240_16795 (A0A3P3FQ38)
  L-aspartate + ATP = 4-phospho-L-aspartate + ADP [RHEA:23776]
Step 2 of 5: aspartate-semialdehyde dehydrogenase (EC 1.2.1.11). Genes: asd (EH240_11925, A0A3P3FVP5)
  L-aspartate 4-semialdehyde + phosphate + NADP(+) = 4-phospho-L-aspartate + NADPH + H(+) [RHEA:24284]
Step 4 of 5: homoserine kinase (EC 2.7.1.39). Genes: thrB (EH240_06005, A0A3P3G3K0)
  L-homoserine + ATP = O-phospho-L-homoserine + ADP + H(+) [RHEA:13985]
Step 5 of 5: threonine synthase (EC 4.2.3.1). Genes: EH240_05960 (A0A3P3G3K3)
  O-phospho-L-homoserine + H2O = L-threonine + phosphate [RHEA:10840]

Not placed at a step:
Other members. Genes: EH240_12500 (A0A3P3FUT2)

Pathway: L-threonine biosynthesis (amino-acid biosynthesis) in Mesorhizobium tamadayense.
